One subsystem of AGORA2 Clostridium saccharoperbutylacetonicum N1 4 HMT, a genome-scale metabolic model of Clostridium saccharoperbutylacetonicum N1 4 HMT, version 2.01: 19 reactions and 19 genes.

- L-aspartate + Water + O2 → Hydrogen peroxide + Ammonium + Oxaloacetate in the cytosol. L-aspartate oxidase (EC 1.4.3.16), encoded by g.32397.CDS.778. MetaNetX MNXR81763.
- L-aspartate + O2 → Hydrogen peroxide + proton + Iminoaspartate in the cytosol. L-aspartate oxidase (EC 1.4.3.16), encoded by 931276.5.830.peg. MetaNetX MNXR81767.
- Dihydroxyacetone phosphate + Iminoaspartate → 2 Water + hydrogenphosphate + quinolinate(2-) in the cytosol. quinolinate synthase (EC 4.1.99.-), encoded by 931276.5.829.peg. MetaNetX MNXR84092.
- 2 proton + 5-Phospho-alpha-D-ribose 1-diphosphate + quinolinate(2-) → Carbon dioxide + Nicotinate D-ribonucleotide + Diphosphate in the cytosol. Nicotinate-Nucleotide Diphosphorylase (Carboxylating) (EC 2.4.2.19), encoded by 931276.5.831.peg. Rhea 12736; KEGG R03348; MetaNetX MNXR101980.
- ATP + proton + Nicotinate D-ribonucleotide → Deamino-NAD+ + Diphosphate in the cytosol. Nicotinate-Nucleotide Adenylyltransferase (EC 2.7.7.1, 2.7.7.18), encoded by 931276.5.5247_4.peg. Rhea 22863; KEGG R03005; MetaNetX MNXR101978.
- ATP + Deamino-NAD+ + Ammonium → AMP + proton + Nicotinamide adenine dinucleotide + Diphosphate in the cytosol. NAD synthase (nh3) (EC 6.3.1.5, 6.3.5.1), encoded by 931276.5.1089.peg. Rhea 21191; KEGG R00189; MetaNetX MNXR101897.
- ATP + Deamino-NAD+ + L-glutamine + Water → AMP + L-glutamate + proton + Nicotinamide adenine dinucleotide + Diphosphate in the cytosol. NAD Synthase (Glutamine-Hydrolysing) (EC 6.3.5.1), encoded by g.32397.CDS.1322. Rhea 24387; KEGG R00257; MetaNetX MNXR97678.
- 5,6-Dimethylbenzimidazole + Nicotinate D-ribonucleotide → N1-(5-Phospho-alpha-D-ribosyl)-5,6-dimethylbenzimidazole + proton + Nicotinate in the cytosol. Nicotinate-nucleotide dimethylbenzimidazole phosphoribosyltransferase (EC 2.4.2.21), encoded by g.32397.CDS.1184. MetaNetX MNXR3837.
- proton + Nicotinate + 5-Phospho-alpha-D-ribose 1-diphosphate → Nicotinate D-ribonucleotide + Diphosphate in the cytosol. NAPRTase (EC 2.4.2.11), encoded by g.32397.CDS.1373. MetaNetX MNXR101910.
- Water + Nicotinate D-ribonucleotide → Nicotinate D-ribonucleoside + hydrogenphosphate in the cytosol. Nicotinate D-Ribonucleotide Phosphohydrolase (EC 3.1.3.-, 3.1.3.5), encoded by g.32397.CDS.5098. Rhea 30938; KEGG R03346; MetaNetX MNXR102027.
- proton + Nicotinate + alpha-D-Ribose 1-phosphate ⇌ Nicotinate D-ribonucleoside + hydrogenphosphate in the cytosol. nucleotide phosphatase (EC 2.4.2.1), encoded by g.32397.CDS.4104 or g.32397.CDS.1875 or g.32397.CDS.1038. MetaNetX MNXR3856.
- L-aspartate + FMN → Reduced FMN + proton + Iminoaspartate in the cytosol. L-aspartate oxidase (EC 1.4.3.16), encoded by 931276.4.peg.4785.
- ATP + Nicotinamide adenine dinucleotide → ADP + proton + Nicotinamide adenine dinucleotide phosphate in the cytosol. NAD Kinase (EC 2.7.1.23), encoded by g.32397.CDS.2727. Rhea 18632; KEGG R00104; MetaNetX MNXR101882.
- dTTP + Nicotinamide adenine dinucleotide → dTDP + proton + Nicotinamide adenine dinucleotide phosphate in the cytosol. NAD kinase (dTTP) (EC 2.7.1.23), encoded by g.32397.CDS.2727. MetaNetX MNXR94325.
- ATP + proton + NMN → Nicotinamide adenine dinucleotide + Diphosphate in the cytosol. nicotinamide-nucleotide adenylyltransferase (EC 2.7.7.1, 2.7.7.18), encoded by g.32397.CDS.5292. Rhea 21363; KEGG R00137; MetaNetX MNXR95841.
- ADP + proton + NMN → ATP + N-Ribosylnicotinamide in the cytosol. NMN phosphatase (EC 3.1.3.2), encoded by g.32397.CDS.1496. MetaNetX MNXR4644.
- hydrogenphosphate + N-Ribosylnicotinamide ⇌ proton + Nicotinamide + alpha-D-Ribose 1-phosphate in the cytosol. Purine-Nucleoside Phosphorylase (EC 2.4.2.-, 2.4.2.1), encoded by g.32397.CDS.4104 or g.32397.CDS.1875 or g.32397.CDS.1038. KEGG R02294; MetaNetX MNXR103048.
- proton + Nicotinamide + 5-Phospho-alpha-D-ribose 1-diphosphate → NMN + Diphosphate in the cytosol. Nicotinamide Ribotide (NMN) Synthetase (EC 2.4.2.12), encoded by g.32397.CDS.3472. Rhea 16152; KEGG R01271; MetaNetX MNXR101911.
- Water + Nicotinamide → Nicotinate + Ammonium in the cytosol. nicotinamidase (EC 3.5.1.19), encoded by g.32397.CDS.3494. MetaNetX MNXR83458.

Genes: g.32397.CDS.778, 931276.5.830.peg, 931276.4.peg.4785, g.32397.CDS.2727, 931276.5.1089.peg, g.32397.CDS.1322, g.32397.CDS.1373, g.32397.CDS.5292, g.32397.CDS.1496, g.32397.CDS.3472, g.32397.CDS.3494, 931276.5.5247_4.peg, g.32397.CDS.1184, 931276.5.831.peg, g.32397.CDS.4104, g.32397.CDS.1875, g.32397.CDS.1038, g.32397.CDS.5098, 931276.5.829.peg

Subsystem: NAD metabolism